L-proline biosynthesis in Pararhizobium antarcticum

Class: Amino-acid biosynthesis. Proteins placed by automatic annotation (unreviewed entries).

Sub-pathway: L-glutamate 5-semialdehyde from L-glutamate
Step 1 of 2: glutamate 5-kinase (EC 2.7.2.11). Genes: proB (AX760_06920, A0A657LLI4)
  L-glutamate + ATP = L-glutamyl 5-phosphate + ADP [RHEA:14877]
Step 2 of 2: glutamate-5-semialdehyde dehydrogenase (EC 1.2.1.41). Genes: proA (AX760_06915, A0A657LQT6)
  L-glutamate 5-semialdehyde + phosphate + NADP(+) = L-glutamyl 5-phosphate + NADPH + H(+) [RHEA:19541]

Sub-pathway: L-proline from L-glutamate 5-semialdehyde
Step 1 of 1: pyrroline-5-carboxylate reductase (EC 1.5.1.2). Genes: proC (AX760_07950, A0A657LKL6)
  L-proline + NAD(+) = (S)-1-pyrroline-5-carboxylate + NADH + 2 H(+) [RHEA:14105]
  L-proline + NADP(+) = (S)-1-pyrroline-5-carboxylate + NADPH + 2 H(+) [RHEA:14109]
Step 1 of 1: pyrroline-5-carboxylate reductase (EC 1.5.1.2). Genes: proC (AX760_02730, A0A657LSW8)
  L-proline + NADP(+) = (S)-1-pyrroline-5-carboxylate + NADPH + 2 H(+) [RHEA:14109]
  L-proline + NAD(+) = (S)-1-pyrroline-5-carboxylate + NADH + 2 H(+) [RHEA:14105]

Not placed at a step:
Other members. Genes: rocD (AX760_17520, A0A657LSR1)
